Propanoate degradation in Pseudoclavibacter terrae

Class: Organic acid metabolism. Proteins placed by automatic annotation (unreviewed entries).

Member: aconitate hydratase (EC 4.2.1.3). Genes: acnA (F8O03_03515, A0A7J5B5F8), acnA (F8O03_09070, A0A7J5B5V5)
  citrate = D-threo-isocitrate [RHEA:10336]
Member: methylisocitrate lyase (EC 4.1.3.30). Genes: prpB (F8O03_11305, A0A7J5B2Q8)
  (2S,3R)-3-hydroxybutane-1,2,3-tricarboxylate = pyruvate + succinate [RHEA:16809]
Member: 3-isopropylmalate dehydratase (EC 4.2.1.33). Genes: leuC (F8O03_15090, A0A7J5AZ86)
  (2R,3S)-3-isopropylmalate = (2S)-2-isopropylmalate [RHEA:32287]
